Organism: Rheinheimera salexigens. Proteins placed by automatic annotation (unreviewed entries).

Member: dTDP-4-dehydrorhamnose 3,5-epimerase (EC 5.1.3.13). Genes: BI198_06170 (A0A1E7Q4S9)
  dTDP-4-dehydro-6-deoxy-alpha-D-glucose = dTDP-4-dehydro-beta-L-rhamnose [RHEA:16969]
Member: dTDP-4-dehydrorhamnose reductase (EC 1.1.1.133). Genes: BI198_06175 (A0A1E7Q555)
  dTDP-beta-L-rhamnose + NADP(+) = dTDP-4-dehydro-beta-L-rhamnose + NADPH + H(+) [RHEA:21796]

Pathway: dTDP-L-rhamnose biosynthesis (carbohydrate biosynthesis) in Rheinheimera salexigens.
